Organism: Hordeum vulgare
Source: MapMan bin assignment (PLAZA 5.0)

Factor (1):
Horvu_MOREX_3H01G405900

Factor (1):
Horvu_MOREX_5H01G142400

Factor (1):
Horvu_MOREX_Un01G042900

Factor (1):
Horvu_MOREX_3H01G015300

Factor (1):
Horvu_MOREX_3H01G474600

Factor (1):
Horvu_MOREX_2H01G073300

Factor (1):
Horvu_MOREX_1H01G531400

MapMan bin: Photosynthesis > photophosphorylation > photosystem I > assembly and maintenance
Identifier: 1.1.4.3
Parent bin: Photosynthesis > photophosphorylation > photosystem I
Child terms with annotated genes: Photosynthesis > photophosphorylation > photosystem I > assembly and maintenance > assembly factor (HCF101) (1); Photosynthesis > photophosphorylation > photosystem I > assembly and maintenance > assembly factor (PPD1) (1); Photosynthesis > photophosphorylation > photosystem I > assembly and maintenance > assembly factor (YCF4) (1); Photosynthesis > photophosphorylation > photosystem I > assembly and maintenance > assembly factor (PYG7) (1); Photosynthesis > photophosphorylation > photosystem I > assembly and maintenance > assembly factor (Y3IP1) (1); Photosynthesis > photophosphorylation > photosystem I > assembly and maintenance > assembly factor (PSA2) (1); Photosynthesis > photophosphorylation > photosystem I > assembly and maintenance > assembly factor (PSA3) (1)
